Fatty acid biosynthesis in Allostigmatella aurantiaca

Class: Lipid metabolism. Proteins placed by automatic annotation (unreviewed entries).

Member: enoyl-[acyl-carrier-protein] reductase (NADH) (EC 1.3.1.9). Genes: SAMN05444354_10872 (A0A1H7SPI7)
  a 2,3-saturated acyl-[ACP] + NAD(+) = a (2E)-enoyl-[ACP] + NADH + H(+) [RHEA:10240]
Member: beta-ketoacyl-[acyl-carrier-protein] synthase III (EC 2.3.1.180). Genes: fabH (SAMN05444354_13417, A0A1H8EMQ7)
  malonyl-[ACP] + acetyl-CoA + H(+) = 3-oxobutanoyl-[ACP] + CO2 + CoA [RHEA:12080]
Member: 3-oxoacyl-[acyl-carrier-protein] reductase (EC 1.1.1.100). Genes: SAMN05444354_13419 (A0A1H8EMU7)
  a (3R)-hydroxyacyl-[ACP] + NADP(+) = a 3-oxoacyl-[ACP] + NADPH + H(+) [RHEA:17397]
Member: beta-ketoacyl-[acyl-carrier-protein] synthase I (EC 2.3.1.41); beta-ketoacyl-[acyl-carrier-protein] synthase II (EC 2.3.1.179). Genes: SAMN05444354_10684 (A0A1H7QC18), SAMN05444354_13421 (A0A1H8EQ70)
  a fatty acyl-[ACP] + malonyl-[ACP] + H(+) = a 3-oxoacyl-[ACP] + holo-[ACP] + CO2 [RHEA:22836]
  (9Z)-hexadecenoyl-[ACP] + malonyl-[ACP] + H(+) = 3-oxo-(11Z)-octadecenoyl-[ACP] + holo-[ACP] + CO2 [RHEA:55040]
Other members. Genes: SAMN05444354_12642 (A0A1H8CF03), acpP (SAMN05444354_13420, A0A1H8EN11)
